7,8-dihydroneopterin triphosphate biosynthesis in Lysobacter capsici AZ78

Class: Cofactor biosynthesis. Proteins placed by automatic annotation (unreviewed entries).

Sub-pathway: 7,8-dihydroneopterin triphosphate from GTP
Step 1 of 1: GTP cyclohydrolase I (EC 3.5.4.16). Genes: folE (AZ78_3323, A0A108UAX4), folE2 (AZ78_4980, A0A125U029)
  GTP + H2O = 7,8-dihydroneopterin 3'-triphosphate + formate + H(+) [RHEA:17473]
